# Multi-process regulation > SnRK1-kinase regulatory system > SnRK1-interacting factor (FLZ)

Organism: Brassica rapa
Source: MapMan bin assignment (PLAZA 5.0)

Genes assigned to this bin (36):
- BraA01t00075Z
- BraA01t00915Z
- BraA01t03387Z
- BraA02t05083Z
- BraA02t05589Z
- BraA02t07196Z
- BraA02t08089Z
- BraA02t09288Z
- BraA03t11692Z
- BraA03t11914Z
- BraA03t13429Z
- BraA03t14150Z
- BraA04t15737Z
- BraA04t15738Z
- BraA04t18805Z
- BraA05t19457Z
- BraA05t21494Z
- BraA06t23304Z
- BraA06t24644Z
- BraA06t26121Z
- BraA06t26772Z
- BraA06t27402Z
- BraA07t29218Z
- BraA07t30414Z
- BraA07t30554Z
- BraA07t31602Z
- BraA07t31847Z
- BraA08t32190Z
- BraA09t36109Z
- BraA09t37883Z
- BraA09t39735Z
- BraA09t40681Z
- BraA09t40911Z
- BraA09t40951Z
- BraA10t44010Z
- BraA10t44685Z

Identifier: 27.3.3
Parent bin: Multi-process regulation > SnRK1-kinase regulatory system
